A KEGG organism pathway
Organism: Otariodibacter oris (Prokaryotes > Bacteria > other Gammaproteobacteria > Otariodibacter)
The steps and any description are KEGG's general ones. This genome's genes are matched to them by orthology.

Reactions:
- epsilon-Caprolactone => 6-Hydroxyhexanoic acid. epsilon-Caprolactone + H2O <=> 6-Hydroxyhexanoic acid (R03751, EC 3.1.1.17). Catalysed by gluconolactonase: A6A10_00735.
- 5-Carboxy-2-pentenoyl-CoA => (3S)-3-Hydroxyadipyl-CoA. 5-Carboxy-2-pentenoyl-CoA + H2O <=> (3S)-3-Hydroxyadipyl-CoA (R06942, EC 4.2.1.17). Catalysed by 3-hydroxyacyl-CoA dehydrogenase / enoyl-CoA hydratase / 3-hydroxybutyryl-CoA epimerase: A6A10_03250.
- (3S)-3-Hydroxyadipyl-CoA => 3-Oxoadipyl-CoA. (3S)-3-Hydroxyadipyl-CoA + NAD+ <=> 3-Oxoadipyl-CoA + NADH + H+ (R06941, EC 1.1.1.35). Catalysed by 3-hydroxyacyl-CoA dehydrogenase / enoyl-CoA hydratase / 3-hydroxybutyryl-CoA epimerase: A6A10_03250.

Name of this pathway: Caprolactam degradation - Otariodibacter oris
KEGG pathway ooi00930
Class: Metabolism > Xenobiotics biodegradation and metabolism
